Organism: Solanum tuberosum
Source: MapMan bin assignment (PLAZA 5.0)

Genes assigned to this bin (2):
- LOC102584038 (zinc finger protein ZAT3-like)
- LOC107058224 (zinc finger protein ZAT3-like)

MapMan bin: Cell cycle organisation > germline development > male germ cell division > regulatory factor (DAZ)
Identifier: 13.7.1.2
Parent bin: Cell cycle organisation > germline development > male germ cell division
